7,8-dihydroneopterin triphosphate biosynthesis in Candidatus Sulfurimonas baltica

Class: Cofactor biosynthesis. Proteins placed by automatic annotation (unreviewed entries).

Sub-pathway: 7,8-dihydroneopterin triphosphate from GTP
Step 1 of 1: GTP cyclohydrolase I (EC 3.5.4.16). Genes: folE (HUE88_13645, A0A7S7LVC4)
  GTP + H2O = 7,8-dihydroneopterin 3'-triphosphate + formate + H(+) [RHEA:17473]
